Aminoacyl-tRNA biosynthesis - Candidatus Vidania fulgoroideorum
KEGG pathway vfg00970
Organism: Candidatus Vidania fulgoroideorum (Prokaryotes > Bacteria > Betaproteobacteria > Vidania)
Projected from a reference pathway through KEGG orthologs, so not all of it need apply to this organism.
Only part of this genome's gene assignments is listed here.
Class: Genetic Information Processing > Translation

Reactions:
- L-Tyrosine => L-Tyrosyl-tRNA(Tyr). ATP + L-Tyrosine + tRNA(Tyr) <=> AMP + Diphosphate + L-Tyrosyl-tRNA(Tyr) (R02918, EC 6.1.1.1). Catalysed by tyrosyl-tRNA synthetase: C9I84_017.
- L-Asparaginyl-tRNA(Asn) => L-Aspartyl-tRNA(Asn). L-Asparaginyl-tRNA(Asn) + L-Glutamate + Orthophosphate + ADP <=> L-Aspartyl-tRNA(Asn) + L-Glutamine + ATP + H2O (R04212, EC 6.3.5.6). Catalysed by aspartyl-tRNA(Asn)/glutamyl-tRNA(Gln) amidotransferase subunit A: C9I84_063; aspartyl-tRNA(Asn)/glutamyl-tRNA(Gln) amidotransferase subunit B: C9I84_062.
- L-Glutamine => Glutaminyl-tRNA. ATP + L-Glutamine + tRNA(Gln) <=> AMP + Diphosphate + Glutaminyl-tRNA (R03652, EC 6.1.1.18). Catalysed by glutaminyl-tRNA synthetase: C9I84_053.
- Glutaminyl-tRNA => L-Glutamyl-tRNA(Gln). Glutaminyl-tRNA + L-Glutamate + Orthophosphate + ADP <=> L-Glutamyl-tRNA(Gln) + L-Glutamine + ATP + H2O (R03905, EC 6.3.5.7). Catalysed by aspartyl-tRNA(Asn)/glutamyl-tRNA(Gln) amidotransferase subunit A: C9I84_063; aspartyl-tRNA(Asn)/glutamyl-tRNA(Gln) amidotransferase subunit B: C9I84_062.
- L-Isoleucine => L-Isoleucyl-tRNA(Ile). ATP + L-Isoleucine + tRNA(Ile) <=> AMP + Diphosphate + L-Isoleucyl-tRNA(Ile) (R03656, EC 6.1.1.5). Catalysed by isoleucyl-tRNA synthetase: C9I84_039.
- L-Leucine => L-Leucyl-tRNA. ATP + L-Leucine + tRNA(Leu) <=> AMP + Diphosphate + L-Leucyl-tRNA (R03657, EC 6.1.1.4). Catalysed by leucyl-tRNA synthetase: C9I84_138.
- L-Lysine => L-Lysyl-tRNA. ATP + L-Lysine + tRNA(Lys) <=> AMP + Diphosphate + L-Lysyl-tRNA (R03658, EC 6.1.1.6). Catalysed by lysyl-tRNA synthetase, class II: C9I84_033.
- L-Phenylalanine => L-Phenylalanyl-tRNA(Phe). ATP + L-Phenylalanine + tRNA(Phe) <=> AMP + Diphosphate + L-Phenylalanyl-tRNA(Phe) (R03660, EC 6.1.1.20). Catalysed by phenylalanyl-tRNA synthetase alpha chain: C9I84_100.
- L-Proline => L-Prolyl-tRNA(Pro). ATP + L-Proline + tRNA(Pro) <=> AMP + Diphosphate + L-Prolyl-tRNA(Pro) (R03661, EC 6.1.1.15). Catalysed by prolyl-tRNA synthetase: C9I84_142.
- L-Tryptophan => L-Tryptophanyl-tRNA(Trp). ATP + L-Tryptophan + tRNA(Trp) <=> AMP + Diphosphate + L-Tryptophanyl-tRNA(Trp) (R03664, EC 6.1.1.2). Catalysed by tryptophanyl-tRNA synthetase: C9I84_051.
- L-Aspartate => L-Aspartyl-tRNA(Asp). tRNA(Asp) + L-Aspartate + ATP <=> L-Aspartyl-tRNA(Asp) + Diphosphate + AMP (R05577, EC 6.1.1.12). Catalysed by aspartyl-tRNA synthetase: C9I84_052.
- L-Glutamate => L-Glutamyl-tRNA(Glu). tRNA(Glu) + L-Glutamate + ATP <=> L-Glutamyl-tRNA(Glu) + Diphosphate + AMP (R05578, EC 6.1.1.17). Catalysed by glutamyl-tRNA synthetase: C9I84_123.

Other genes on the map:
- C9I84_070: tRNA Asn [K14220]
- C9I84_027: tRNA Gln [K14223]
- C9I84_015: tRNA Phe [K14231]
- C9I84_108: tRNA Pro [K14232]
- C9I84_002: tRNA Trp [K14235]
